NPHP1 deletion syndrome
Organism: Canis familiaris. WikiPathways WP5399.
This pathway was inferred from Homo sapiens pathway WP5399.gpml (WP5399_r134656) with a 100.0% conversion rate.
Classified as: kidney cell; disease of mental health; nephronophthisis 3; nephronophthisis; ciliopathy; disease pathway; kidney disease

Mutations or loss of NPHP1 cause nephronophthisis (NPHP), a rare genetic disorder. Due to the involvement of NPHP1 in ciliary function and cellular orientation in kidney, the main symptoms of the disorder are found in kidney development and function.  Howevre, as in many ciliopathies, neuronal functions are also affected, causing psychiatric disorders.

Interactions:
- PTK2B is converted to PTK2B (stimulated by NPHP1; PMID 11493697)
- PTK2B stimulates (MAPK1, MAPK3) (PMID 11493697)
- NPHP1 binds INVS (PMID 12872123)
- NPHP1 binds BCAR1:FLNB:FLNA:PTK2B:FLNC complex (PMID 11493697, 10739664)
- NPHP1 binds RPGRIP1L:NPHP4:NPHP transition zone complex:NPHP1 complex
- INVS leads to Primary cilia of renal tubular cells (PMID 12872123)
- BCAR1:FLNB:FLNA:PTK2B:FLNC complex leads to Establish cell polarity

Genes and proteins (11): MAPK1, RPGRIP1L, BCAR1, MAPK3, NPHP4, FLNB, FLNA, INVS, PTK2B, FLNC, NPHP1

Notes on components:
- BCAR1: CAS, CAS1, CASS1, CRKAS, P130Cas
- NPHP transition zone complex: Complex portal
References:
- Otto EA et al. (2003) Mutations in INVS encoding inversin cause nephronophthisis type 2, linking renal cystic disease to the function of primary cilia and left-right axis determination. Nat Genet. PMID 12872123
- Donaldson JC et al. (2000) Crk-associated substrate p130(Cas) interacts with nephrocystin and both proteins localize to cell-cell contacts of polarized epithelial cells. Exp Cell Res. PMID 10739664
- Benzing T et al. (2001) Nephrocystin interacts with Pyk2, p130(Cas), and tensin and triggers phosphorylation of Pyk2. Proc Natl Acad Sci U S A. PMID 11493697